RNA processing > ribonuclease activities > RNA-dependent RNase P complex > component RPP38/POP3
Avicennia marina, MapMan bin assignment (PLAZA 5.0)

Identifier: 16.6.3.3
Parent bin: RNA processing > ribonuclease activities > RNA-dependent RNase P complex

Genes assigned to this bin (1):
- MSTRG.6995
